RNA biosynthesis > transcriptional regulation > transcription factor (TCX/CPP)
Panicum hallii, MapMan bin assignment (PLAZA 5.0)

Identifier: 15.5.9
Parent bin: RNA biosynthesis > transcriptional regulation

Genes assigned to this bin (10):
- Pahal.1G108900
- Pahal.2G043600
- Pahal.3G216500
- Pahal.3G490700
- Pahal.3G490800
- Pahal.4G152400
- Pahal.5G150300
- Pahal.5G246900
- Pahal.6G173400
- Pahal.9G158300
